KBase model GCF_000069925.1: Alternate Carbon Metabolism
Organism: Candidatus Phytoplasma australiense
3 reactions.
The model file names no subsystems; reactions are grouped by the subsystem or pathway that their identifiers have in BiGG, VMH, KEGG or MetaCyc, so a group may be only a fragment of its pathway.

1. allantoate amidohydrolase (rxn08114_c0), EC 3.5.3.9
   CO2 + 2 NH3 + Ureidoglycolate -> 2 H2O + 2 H+ + Allantoate  (cytosol)

2. UDP-N-acetyl-D-glucosamine pyrophosphohydrolase (periplasm) (rxn09341_c0), EC 3.6.1.45
   2 H+ + UMP + N-Acetyl-D-glucosamine1-phosphate -> H2O + UDP-N-acetylglucosamine  (cytosol)

3. Phytase (periplasm) (rxn09119_c0)
   6 Phosphate + 6 H+ + L-Inositol -> 6 H2O + Phytate  (cytosol)